Cytoskeleton organisation > microfilament network > actin-membrane compartment interaction > NET-type actin-membrane nexus protein families > actin-binding protein (NET4)
Vaccinium macrocarpon, MapMan bin assignment (PLAZA 5.0)

Identifier: 20.2.5.1.4
Parent bin: Cytoskeleton organisation > microfilament network > actin-membrane compartment interaction > NET-type actin-membrane nexus protein families

Genes assigned to this bin (2):
- vmacro02870
- vmacro06905
